Protein modification > phosphorylation > AGC protein kinase superfamily > protein kinase (PDK)
Beta vulgaris subsp. vulgaris, MapMan bin assignment (MapMan store resource 534)

Identifier: 18.4.6.2
Parent bin: Protein modification > phosphorylation > AGC protein kinase superfamily

Genes assigned to this bin (1):
- bv_007440_gdzd
